Inositol phosphate metabolism - Leptospira weilii
KEGG pathway lwl00562
Organism: Leptospira weilii (Prokaryotes > Bacteria > Spirochaetota > Leptospira)
The steps and any description are KEGG's general ones. This genome's genes are matched to them by orthology.
Class: Metabolism > Carbohydrate metabolism

## Reactions
- 1D-myo-Inositol 3-phosphate => myo-Inositol. 1D-myo-Inositol 3-phosphate + H2O <=> myo-Inositol + Orthophosphate (R01187, EC 3.1.3.25). Catalysed by myo-inositol-1(or 4)-monophosphatase: FHG68_00140, FHG68_01085, FHG68_08390, FHG68_10435.
- Inositol 1-phosphate => myo-Inositol. Inositol 1-phosphate + H2O <=> myo-Inositol + Orthophosphate (R01185, EC 3.1.3.25). Catalysed by myo-inositol-1(or 4)-monophosphatase: FHG68_00140, FHG68_01085, FHG68_08390, FHG68_10435.
- Glycerone phosphate => D-Glyceraldehyde 3-phosphate. D-Glyceraldehyde 3-phosphate <=> Glycerone phosphate (R01015, EC 5.3.1.1). Catalysed by triosephosphate isomerase (TIM): FHG68_08780.
- myo-Inositol 4-phosphate => myo-Inositol. myo-Inositol 4-phosphate + H2O <=> myo-Inositol + Orthophosphate (R01186, EC 3.1.3.25). Catalysed by myo-inositol-1(or 4)-monophosphatase: FHG68_00140, FHG68_01085, FHG68_08390, FHG68_10435.
